Organism: Gallaecimonas pentaromativorans. Proteins placed by automatic annotation (unreviewed entries).

Member: glycine hydroxymethyltransferase (EC 2.1.2.1). Genes: glyA (EDC28_11521, A0A3N1NJE3)
  (6R)-5,10-methylene-5,6,7,8-tetrahydrofolate + glycine + H2O = (6S)-5,6,7,8-tetrahydrofolate + L-serine [RHEA:15481]
Member: methylenetetrahydrofolate reductase (NADH) (EC 1.5.1.54); methylenetetrahydrofolate reductase [NAD(P)H] (EC 1.5.1.20). Genes: EDC28_11417 (A0A3N1NG55)
  (6S)-5-methyl-5,6,7,8-tetrahydrofolate + NAD(+) = (6R)-5,10-methylene-5,6,7,8-tetrahydrofolate + NADH + H(+) [RHEA:19821]
Member: methenyltetrahydrofolate cyclohydrolase (EC 3.5.4.9); methylenetetrahydrofolate dehydrogenase (NADP(+)) (EC 1.5.1.5). Genes: folD (EDC28_102241, A0A3N1PZ67)
  (6R)-5,10-methenyltetrahydrofolate + H2O = (6R)-10-formyltetrahydrofolate + H(+) [RHEA:23700]
  (6R)-5,10-methylene-5,6,7,8-tetrahydrofolate + NADP(+) = (6R)-5,10-methenyltetrahydrofolate + NADPH [RHEA:22812]

Pathway: tetrahydrofolate interconversion (one-carbon metabolism) in Gallaecimonas pentaromativorans.
